Organism: Clonorchis sinensis. Proteins placed by automatic annotation (unreviewed entries).

Member: diphthine--ammonia ligase (EC 6.3.1.14). Genes: CLF_109626 (G7YJL2)
  diphthine-[translation elongation factor 2] + NH4(+) + ATP = diphthamide-[translation elongation factor 2] + AMP + diphosphate + H(+) [RHEA:19753]
Member: 2-(3-amino-3-carboxypropyl)histidine synthase (EC 2.5.1.108). Genes: CLF_101967 (H2KPG7)
  L-histidyl-[translation elongation factor 2] + S-adenosyl-L-methionine = 2-[(3S)-amino-3-carboxypropyl]-L-histidyl-[translation elongation factor 2] + S-methyl-5'-thioadenosine + H(+) [RHEA:36783]
Member: diphthine methyl ester synthase (EC 2.1.1.314). Genes: CLF_102986 (G7YNA9), CSKR_112719 (A0A3R7GCH6)
  2-[(3S)-amino-3-carboxypropyl]-L-histidyl-[translation elongation factor 2] + 4 S-adenosyl-L-methionine = diphthine methyl ester-[translation elongation factor 2] + 4 S-adenosyl-L-homocysteine + 3 H(+) [RHEA:42652]
Other members. Genes: CLF_106879 (H2KRQ4)

Pathway: peptidyl-diphthamide biosynthesis (protein modification) in Clonorchis sinensis.
